Organism: Eimeria mitis. Proteins placed by automatic annotation (unreviewed entries).

Other members. Genes: EMH_0000480 (U6JVY6)

Pathway: protein sumoylation (protein modification) in Eimeria mitis.
